Pathway: Monobactam biosynthesis - Rahnella bonaserana
KEGG pathway rbon00261
Organism: Rahnella bonaserana (Prokaryotes > Bacteria > Enterobacteria > Rahnella)
The steps and any description are KEGG's general ones. This genome's genes are matched to them by orthology.
Class: Metabolism > Biosynthesis of other secondary metabolites

Monobactams are beta-lactam antibiotics containing a monocyclic beta-lactam nucleus, which is structurally different from penicillin and cephalosporin core structures with another fused ring. This diagram shows biosynthesis of nocardicin A, a naturally occurring monobactam, via the pentapeptide formed by condensation of L-4-hydroxyphenylglycine (L-pHPG), L-arginine and L-serine. Other naturally occurring monobactams are also shown but the biosynthetic pathway is not yet fully characterized. Sulfazecin and other 3-aminomonobactamic acid derivatives are derived from serine or threonine, and tabtoxinine-beta-lactam is a phytotoxin. Aztreonam, a synthetic monobactam originally isolated as SQ 26,180 from Chromobacterium violaceum, is the first clinically used monobactam.

Reactions:
- L-Aspartate => 4-Phospho-L-aspartate. ATP + L-Aspartate <=> ADP + 4-Phospho-L-aspartate (R00480, EC 2.7.2.4). Catalysed by aspartate kinase: lysC (QNM34_20790); bifunctional aspartokinase / homoserine dehydrogenase 1: thrA (QNM34_19340); bifunctional aspartokinase / homoserine dehydrogenase 2: QNM34_21890.
- Sulfate => Adenylyl sulfate. ATP + Sulfate <=> Diphosphate + Adenylyl sulfate (R00529, EC 2.7.7.4). Catalysed by sulfate adenylyltransferase subunit 1: cysN (QNM34_03045); sulfate adenylyltransferase subunit 2: cysD (QNM34_03040).
- Pyruvate + L-Aspartate 4-semialdehyde => (2S,4S)-4-Hydroxy-2,3,4,5-tetrahydrodipicolinate. L-Aspartate 4-semialdehyde + Pyruvate <=> (2S,4S)-4-Hydroxy-2,3,4,5-tetrahydrodipicolinate + H2O (R10147, EC 4.3.3.7). Catalysed by 4-hydroxy-tetrahydrodipicolinate synthase: QNM34_09320, QNM34_10375, dapA (QNM34_13995), dapA (QNM34_16835), QNM34_21340.
- (2S,4S)-4-Hydroxy-2,3,4,5-tetrahydrodipicolinate => 2,3,4,5-Tetrahydrodipicolinate. 2,3,4,5-Tetrahydrodipicolinate + NAD+ + H2O <=> (2S,4S)-4-Hydroxy-2,3,4,5-tetrahydrodipicolinate + NADH + H+ (R04198, EC 1.17.1.8). Catalysed by 4-hydroxy-tetrahydrodipicolinate reductase: dapB (QNM34_19195).
- (2S,4S)-4-Hydroxy-2,3,4,5-tetrahydrodipicolinate => 2,3,4,5-Tetrahydrodipicolinate. 2,3,4,5-Tetrahydrodipicolinate + NADP+ + H2O <=> (2S,4S)-4-Hydroxy-2,3,4,5-tetrahydrodipicolinate + NADPH + H+ (R04199, EC 1.17.1.8). Catalysed by 4-hydroxy-tetrahydrodipicolinate reductase: dapB.

Other genes on the map:
- asd (QNM34_00920): aspartate-semialdehyde dehydrogenase [K00133; EC 1.2.1.11]
- asd (QNM34_10575): aspartate-semialdehyde dehydrogenase [K00133; EC 1.2.1.11]
